RNA biosynthesis > transcriptional regulation > transcription factor (TIFY)
Spirodela polyrhiza, MapMan bin assignment (MapMan store resource 545)

Identifier: 15.5.42
Parent bin: RNA biosynthesis > transcriptional regulation

Genes assigned to this bin (7):
- spipo8g0028700
- spipo2g0030100
- spipo2g0022400
- spipo13g0022800
- spipo15g0033000
- spipo0g0031500
- spipo21g0010000
